# Protein modification > glycosylation > N-linked glycosylation > oligosaccharyl transferase (OST) complex > component OST3/6

Organism: Oryza alta
Source: MapMan bin assignment (PLAZA 5.0)

Genes assigned to this bin (3):
- GWHGAZTO075085
- GWHGAZTO075084
- GWHGAZTO025055

Identifier: 18.1.1.5.3
Parent bin: Protein modification > glycosylation > N-linked glycosylation > oligosaccharyl transferase (OST) complex
